Organism: Turicibacter H121, genome GCF_001543345.1 (Erysipelotrichia); 5 of 10 orthologous groups of one pathway present.

- PorA, Pyruvate:ferredoxin oxidoreductase or related 2-oxoacid:ferredoxin oxidoreductase, alpha subunit (COG0674; EC 1.2.7.1): AT726_RS09545 (WP_068759473.1, 1191 aa)
- PorB, Pyruvate:ferredoxin oxidoreductase or related 2-oxoacid:ferredoxin oxidoreductase, beta subunit (COG1013; EC 1.2.7.1): AT726_RS09545 (WP_068759473.1, 1191 aa)
- PorG, Pyruvate:ferredoxin oxidoreductase or related 2-oxoacid:ferredoxin oxidoreductase, gamma subunit (COG1014; EC 1.2.7.1): AT726_RS09545 (WP_068759473.1, 1191 aa)
- PorD, Pyruvate:ferredoxin oxidoreductase or related 2-oxoacid:ferredoxin oxidoreductase, delta subunit (COG1144; EC 1.2.7.1): AT726_RS09545 (WP_068759473.1, 1191 aa)
- PflD, Pyruvate-formate lyase (COG1882; EC 2.3.1.54): AT726_RS05715 (WP_055276661.1, 741 aa), AT726_RS07205 (WP_055305300.1, 493 aa)
Not found in this genome: AcoB (COG0022), AceF (COG0508), AcoA (COG1071), AceE (COG2609), PDC1 (COG3961)

Pathway or system: Pyruvate oxidation.
